# Lipid metabolism > fatty acid biosynthesis > fatty acid desaturation > electron supply

Organism: Tripterygium wilfordii
Source: MapMan bin assignment (PLAZA 5.0)

Lipid metabolism > fatty acid biosynthesis > fatty acid desaturation > electron supply > NADH:cytochrome-b5 reductase (CBR1) (3):
- TWI32G0011
- TWI60G0536
- TWI79G0752

Lipid metabolism > fatty acid biosynthesis > fatty acid desaturation > electron supply > cytochrome electron shuttle hemoprotein (Cyt-b5) (10):
TWI39G0841, TWI59G1166, TWI36G0168, TWI75G0732, TWI09G0538, TWI18G0687, TWI14G1407, TWI12G1372, TWI79G1333, TWI12G1118

Identifier: 5.1.7.1
Parent bin: Lipid metabolism > fatty acid biosynthesis > fatty acid desaturation
Child terms with annotated genes: Lipid metabolism > fatty acid biosynthesis > fatty acid desaturation > electron supply > NADH:cytochrome-b5 reductase (CBR1) (3); Lipid metabolism > fatty acid biosynthesis > fatty acid desaturation > electron supply > cytochrome electron shuttle hemoprotein (Cyt-b5) (10)
